GMP biosynthesis in Metarhizium hybridum

Class: Purine metabolism. Proteins placed by automatic annotation (unreviewed entries).

Sub-pathway: GMP from XMP (L-Gln route)
Step 1 of 1: GMP synthase (glutamine-hydrolyzing) (EC 6.3.5.2). Genes: MAN_06250 (A0A0B4GA86)
  XMP + L-glutamine + ATP + H2O = GMP + L-glutamate + AMP + diphosphate + 2 H(+) [RHEA:11680]
